A KEGG organism pathway
Organism: Crassaminicella indica (Prokaryotes > Bacteria > Clostridia > Crassaminicella)
Genes are placed on KEGG's reference pathway by orthology. The organism may not use every step.

Reactions
- Hydrogen selenide => Selenophosphoric acid. ATP + Hydrogen selenide + H2O <=> AMP + Selenophosphoric acid + Orthophosphate (R03595, EC 2.7.9.3). Catalysed by selenide, water dikinase: selD (KVH43_11215).
- L-Seryl-tRNA(Sec) + Selenophosphoric acid => L-Selenocysteinyl-tRNA(Sec). L-Seryl-tRNA(Sec) + Selenophosphoric acid <=> L-Selenocysteinyl-tRNA(Sec) + Orthophosphate (R08219, EC 2.9.1.1). Catalysed by L-seryl-tRNA(Ser) seleniumtransferase: selA (KVH43_11225).
- L-Selenomethionine => Selenomethionyl-tRNA(Met). ATP + L-Selenomethionine + tRNA(Met) <=> AMP + Diphosphate + Selenomethionyl-tRNA(Met) (R04773, EC 6.1.1.10). Catalysed by methionyl-tRNA synthetase: metG (KVH43_03870).
- Selenite => Hydrogen selenide. Hydrogen selenide + 3 NADP+ + 3 H2O <=> Selenite + 3 NADPH + 5 H+ (R03596, EC 1.8.1.9). Catalysed by thioredoxin reductase (NADPH): trxB (KVH43_09670), trxB (KVH43_09890).
- Methylselenic acid => Methaneselenol. 2 NADPH + 2 H+ + Methylselenic acid <=> 2 NADP+ + 2 H2O + Methaneselenol (R09372, EC 1.8.1.9). Catalysed by thioredoxin reductase (NADPH): trxB.

This pathway is Selenocompound metabolism - Crassaminicella indica.
KEGG pathway cras00450
Class: Metabolism > Metabolism of other amino acids
